AGORA2 Enterococcus faecalis ERR2221228: Exchange/demand reaction
Organism: Enterococcus faecalis ERR2221228
165 reactions and 122 genes.

- ATP + H2O => ADP + H+ + phosphate in the cytosol. Demand for ATP, Cytosolic, no gene assigned.
- => DNA replication in the cytosol. DNA replication, encoded by ERR2221228.contigs.RAST.CDS.694 and (ERR2221228.contigs.RAST.CDS.2856 or ERR2221228.contigs.RAST.CDS.2045 or ERR2221228.contigs.RAST.CDS.2227) and ERR2221228.contigs.RAST.CDS.2724 and unknown gene and ERR2221228.contigs.RAST.CDS.1245 and ERR2221228.contigs.RAST.CDS.2528 and ERR2221228.contigs.RAST.CDS.2539 and ERR2221228.contigs.RAST.CDS.123 and ERR2221228.contigs.RAST.CDS.2527 and ERR2221228.contigs.RAST.CDS.2512 and unknown gene and ERR2221228.contigs.RAST.CDS.693 and (ERR2221228.contigs.RAST.CDS.1378 or ERR2221228.contigs.RAST.CDS.959 or ERR2221228.contigs.RAST.CDS.795) and ERR2221228.contigs.RAST.CDS.2631 and ERR2221228.contigs.RAST.CDS.1270 and ERR2221228.contigs.RAST.CDS.2234 and ERR2221228.contigs.RAST.CDS.2455 and ERR2221228.contigs.RAST.CDS.2600 and ERR2221228.contigs.RAST.CDS.2233 and ERR2221228.contigs.RAST.CDS.2436 and ERR2221228.contigs.RAST.CDS.2599 and ERR2221228.contigs.RAST.CDS.2230 and ERR2221228.contigs.RAST.CDS.2229.
- => Protein biosynthesis in the cytosol. Protein biosynthesis, encoded by ERR2221228.contigs.RAST.CDS.397 and ERR2221228.contigs.RAST.CDS.1261 and ERR2221228.contigs.RAST.CDS.2761 and ERR2221228.contigs.RAST.CDS.1068 and ERR2221228.contigs.RAST.CDS.2762 and ERR2221228.contigs.RAST.CDS.489 and ERR2221228.contigs.RAST.CDS.2228 and ERR2221228.contigs.RAST.CDS.1806 and ERR2221228.contigs.RAST.CDS.1268 and ERR2221228.contigs.RAST.CDS.1533 and ERR2221228.contigs.RAST.CDS.1821 and ERR2221228.contigs.RAST.CDS.1830 and ERR2221228.contigs.RAST.CDS.1819 and ERR2221228.contigs.RAST.CDS.315 and ERR2221228.contigs.RAST.CDS.1822 and (ERR2221228.contigs.RAST.CDS.1348 or ERR2221228.contigs.RAST.CDS.250 or ERR2221228.contigs.RAST.CDS.2405 or ERR2221228.contigs.RAST.CDS.317) and (ERR2221228.contigs.RAST.CDS.248 or ERR2221228.contigs.RAST.CDS.127 or ERR2221228.contigs.RAST.CDS.145) and ERR2221228.contigs.RAST.CDS.1815 and (ERR2221228.contigs.RAST.CDS.1028 or ERR2221228.contigs.RAST.CDS.650) and ERR2221228.contigs.RAST.CDS.1902 and ERR2221228.contigs.RAST.CDS.1820 and ERR2221228.contigs.RAST.CDS.1808 and ERR2221228.contigs.RAST.CDS.399 and ERR2221228.contigs.RAST.CDS.1764 and ERR2221228.contigs.RAST.CDS.1769 and ERR2221228.contigs.RAST.CDS.1799 and ERR2221228.contigs.RAST.CDS.1479 and ERR2221228.contigs.RAST.CDS.1817 and ERR2221228.contigs.RAST.CDS.1964 and ERR2221228.contigs.RAST.CDS.1231 and ERR2221228.contigs.RAST.CDS.1818 and ERR2221228.contigs.RAST.CDS.1796 and ERR2221228.contigs.RAST.CDS.2700 and ERR2221228.contigs.RAST.CDS.690 and ERR2221228.contigs.RAST.CDS.907 and ERR2221228.contigs.RAST.CDS.1813 and ERR2221228.contigs.RAST.CDS.849 and ERR2221228.contigs.RAST.CDS.2753 and ERR2221228.contigs.RAST.CDS.1811 and ERR2221228.contigs.RAST.CDS.691 and ERR2221228.contigs.RAST.CDS.2391 and ERR2221228.contigs.RAST.CDS.1804 and ERR2221228.contigs.RAST.CDS.1798 and ERR2221228.contigs.RAST.CDS.2392 and ERR2221228.contigs.RAST.CDS.1831 and unknown gene and ERR2221228.contigs.RAST.CDS.491 and ERR2221228.contigs.RAST.CDS.2768 and ERR2221228.contigs.RAST.CDS.1812 and ERR2221228.contigs.RAST.CDS.1965 and ERR2221228.contigs.RAST.CDS.926 and ERR2221228.contigs.RAST.CDS.1805 and ERR2221228.contigs.RAST.CDS.689 and ERR2221228.contigs.RAST.CDS.1800 and ERR2221228.contigs.RAST.CDS.770 and ERR2221228.contigs.RAST.CDS.2226 and ERR2221228.contigs.RAST.CDS.2393 and (ERR2221228.contigs.RAST.CDS.247 or ERR2221228.contigs.RAST.CDS.1810 or ERR2221228.contigs.RAST.CDS.1347) and ERR2221228.contigs.RAST.CDS.927 and ERR2221228.contigs.RAST.CDS.1230 and ERR2221228.contigs.RAST.CDS.2224 and ERR2221228.contigs.RAST.CDS.2235 and ERR2221228.contigs.RAST.CDS.775 and ERR2221228.contigs.RAST.CDS.1816 and (ERR2221228.contigs.RAST.CDS.2359 or ERR2221228.contigs.RAST.CDS.46) and ERR2221228.contigs.RAST.CDS.1807 and ERR2221228.contigs.RAST.CDS.1809 and ERR2221228.contigs.RAST.CDS.2801 and ERR2221228.contigs.RAST.CDS.2727 and ERR2221228.contigs.RAST.CDS.365 and ERR2221228.contigs.RAST.CDS.1824 and ERR2221228.contigs.RAST.CDS.1534 and ERR2221228.contigs.RAST.CDS.548 and ERR2221228.contigs.RAST.CDS.1814 and ERR2221228.contigs.RAST.CDS.228 and ERR2221228.contigs.RAST.CDS.1823 and (ERR2221228.contigs.RAST.CDS.1581 or ERR2221228.contigs.RAST.CDS.430).
- => RNA transcription in the cytosol. RNA transcription, encoded by ERR2221228.contigs.RAST.CDS.2236 and ERR2221228.contigs.RAST.CDS.1388 and ERR2221228.contigs.RAST.CDS.2546 and ERR2221228.contigs.RAST.CDS.1224 and ERR2221228.contigs.RAST.CDS.1461 and ERR2221228.contigs.RAST.CDS.1462 and ERR2221228.contigs.RAST.CDS.1225 and unknown gene and ERR2221228.contigs.RAST.CDS.2513 and ERR2221228.contigs.RAST.CDS.1903 and unknown gene and ERR2221228.contigs.RAST.CDS.1246 and ERR2221228.contigs.RAST.CDS.1797.
Boundary reactions, cytosol, leaves the system: 2-(Hydroxymethyl)phenol; 4-Hydroxy-benzyl alcohol; 5-deoxyribose; 5-Methylthio-D-ribose; glycolaldehyde; Hydroquinone; KDO(2)-lipid IV(A) with laurate; teichuronic acid (GlcA + GalNac, 45 repeating unit).
Boundary reactions, cytosol, both ways: 4,5-dihydroxy-2,3-pentanedione; Produced biomass; Peptidoglycan polymer (n-1 subunits).
Boundary reactions, extracellular space, both ways: 1,5-Diaminopentane; meso-2,6-Diaminoheptanedioate; 2-Oxobutanoate; 4-Aminobenzoate; 5-Methyltetrahydrofolate; Acetate; Acetaldehyde; N-acetyl-D-glucosamine; (R)-Acetoin; Adenine; Adenosine; Adenosylcobalamin; L-alanine; L-alanyl-L-aspartate; L-alanyl-L-glutamine; L-alanyl-L-glutamate; L-alanylglycine; L-alanyl-L-histidine; L-alanyl-L-leucine; L-alanyl-L-threonine; Allantoin; L-arabinose; Arbutin; L-arginine; Arsenobetaine; L-asparagine; L-aspartate; Biotin; calcium(2+); Cob(I)alamin; Cob(II)alamin; Cadmium; cellobiose; L-cysteinylglycine; Choline; Choline sulfate; Citrate; Chloride; Carbon dioxide; Co2+; L-Carnitine; cytosine; crotonobetaine; Cu2+; L-cysteine; 2-deoxy-D-ribose; Ethanolamine; Ethanol; Fe2+; Fe3+; Ferrichrome; Folate; Formate; D-Fructose; D-Galactose; galactitol; D-Glucosamine; gamma-butyrobetaine; D-glucose; D-gluconate; L-glutamine; L-glutamate; Glycine; Glycyl-L-asparagine; Glycyl-L-aspartate; glycine betaine; Glycerol; Gly-Cys; Glycyl-L-glutamine; Glycyl-L-glutamate; Glycylleucine; Glycyl-L-methionine; Glycylphenylalanine; Glycylproline; Glycyl-L-tyrosine; Guanine; proton; Water; Hydrogen sulfide; Hg2+; L-histidine; Hypoxanthine; L-isoleucine; potassium; Kestose (2 fru, 1 glc inulin-type fructo-oligosaccharide); Kestopentaose (4 fru, 1 glc inulin-type fructo-oligosaccharide); Kestotetraose (3 fru, 1 glc inulin-type fructo-oligosaccharide); L-lactate; Lactose; L-leucine; L-lysine; L-malate; Maltose; Maltohexaose; maltotriose; D-Mannose; D-Methionine; L-methionine; L-methionyl-L-alanine; L-methionine-R-sulfoxide; L-Methionine Sulfoxide; magnesium; Mn2+; D-Mannitol; Menaquinone 7; Menaquinone 8; Sodium; Nicotinate; Ammonium; Nitrite; Nitrate; O2; octadecanoate (n-C18:0); Ornithine; Lead; L-phenylalanine; Protoheme; hydrogenphosphate; (R)-Pantothenate; Diphosphate; L-proline; Putrescine; Pyridoxamine; Pyridoxal; Pyridoxine; Pyruvate; Ubiquinone-8; D-ribose; Riboflavin; Salicin; D-glucitol; L-serine; sulfate; Spermidine; Succinate; Sucrose; 5,6,7,8-Tetrahydrofolate; Thiamin; L-threonine; trimethylamine; Trimethylamine N-oxide; Trehalose; L-tryptophan; Tyramine; L-tyrosine; uracil; Urea; L-valine; Xanthine; Zinc.